Glycerolipid metabolism - Candidatus Erwinia haradaeae
KEGG pathway ehd00561
Organism: Candidatus Erwinia haradaeae (Prokaryotes > Bacteria > Enterobacteria > Erwinia)
Projected from a reference pathway through KEGG orthologs, so not all of it need apply to this organism.
Class: Metabolism > Lipid metabolism

[Reactions]
* sn-Glycerol 3-phosphate => 1-Acyl-sn-glycerol 3-phosphate. sn-Glycerol 3-phosphate + Acyl-CoA <=> 1-Acyl-sn-glycerol 3-phosphate + CoA (R00851, EC 2.3.1.15). Catalysed by glycerol-3-phosphate O-acyltransferase: plsB (ERCIPSTX3056_175).
* 1-Acyl-sn-glycerol 3-phosphate => Phosphatidate. Phosphatidate + CoA <=> 1-Acyl-sn-glycerol 3-phosphate + Acyl-CoA (R02241, EC 2.3.1.51). Catalysed by 1-acyl-sn-glycerol-3-phosphate acyltransferase: plsC (ERCIPSTX3056_496).
